Cysteine and methionine metabolism - Anas acuta (northern pintail)
KEGG pathway aacu00270
Organism: Anas acuta (northern pintail) (Eukaryotes > Animals > Birds > Anseriformes)
The steps and any description are KEGG's general ones. This genome's genes are matched to them by orthology.
Only part of this genome's gene assignments is listed here.
Class: Metabolism > Amino acid metabolism

Cysteine and methionine are sulfur-containing amino acids. Cysteine is synthesized from serine through different pathways in different organism groups. In bacteria and plants, cysteine is converted from serine (via acetylserine) by transfer of hydrogen sulfide. In animals, methionine-derived homocysteine is used as sulfur source and its condensation product with serine (cystathionine) is converted to cysteine. Cysteine is metabolized to pyruvate in multiple routes. Methionine is an essential amino acid, which animals cannot synthesize. In bacteria and plants, methionine is synthesized from aspartate. S-Adenosylmethionine (SAM), synthesized from methionine and ATP, is a methyl group donor in many important transfer reactions including DNA methylation for regulation of gene expression. SAM may also be used to regenerate methionine in the methionine salvage pathway.

Methionine salvage pathway (module M00034, partly present):
1) L-Methionine => S-Adenosyl-L-methionine. Orthophosphate + Diphosphate + S-Adenosyl-L-methionine <=> ATP + L-Methionine + H2O (R00177, EC 2.5.1.6). Catalysed by S-adenosylmethionine synthetase: MAT2A (137845306), 137847911, MAT1A (137859167), MAT2B (137864186).
2) S-Adenosyl-L-methionine => S-Adenosylmethioninamine. S-Adenosyl-L-methionine + H+ <=> S-Adenosylmethioninamine + CO2 (R00178, EC 4.1.1.50). Catalysed by S-adenosylmethionine decarboxylase: AMD1 (137854385).
3) S-Adenosylmethioninamine => 5'-Methylthioadenosine. Reaction R01920.
4) 5'-Methylthioadenosine => 5-Methylthio-D-ribose. Reaction R01401.
5) 5-Methylthio-D-ribose => S-Methyl-5-thio-D-ribose 1-phosphate. Reaction R04143.
- Alternative to steps 4-5: 5'-Methylthioadenosine => S-Methyl-5-thio-D-ribose 1-phosphate. 5'-Methylthioadenosine + Orthophosphate <=> Adenine + S-Methyl-5-thio-D-ribose 1-phosphate (R01402, EC 2.4.2.28). Catalysed by 5'-methylthioadenosine phosphorylase: MTAP (137847943).
6) S-Methyl-5-thio-D-ribose 1-phosphate => S-Methyl-5-thio-D-ribulose 1-phosphate. Reaction R04420.
7) S-Methyl-5-thio-D-ribulose 1-phosphate => 2,3-Diketo-5-methylthiopentyl-1-phosphate. S-Methyl-5-thio-D-ribulose 1-phosphate <=> 2,3-Diketo-5-methylthiopentyl-1-phosphate + H2O (R07392, EC 4.2.1.109). Catalysed by methylthioribulose-1-phosphate dehydratase: APIP (137857742).
8) 2,3-Diketo-5-methylthiopentyl-1-phosphate => 2-Hydroxy-3-keto-5-methylthiopentenyl-1-phosphate. Reaction R07393.
9) 2-Hydroxy-3-keto-5-methylthiopentenyl-1-phosphate => 1,2-Dihydroxy-5-(methylthio)pent-1-en-3-one. Reaction R07394.
- Alternative to steps 8-9: 2,3-Diketo-5-methylthiopentyl-1-phosphate => 1,2-Dihydroxy-5-(methylthio)pent-1-en-3-one. 2,3-Diketo-5-methylthiopentyl-1-phosphate + H2O <=> 1,2-Dihydroxy-5-(methylthio)pent-1-en-3-one + Orthophosphate (R07395, EC 3.1.3.77). Catalysed by enolase-phosphatase E1: ENOPH1 (137855896).
10) 1,2-Dihydroxy-5-(methylthio)pent-1-en-3-one => 4-Methylthio-2-oxobutanoic acid. 1,2-Dihydroxy-5-(methylthio)pent-1-en-3-one + Oxygen <=> 4-Methylthio-2-oxobutanoic acid + Formate (R07364, EC 1.13.11.54). Catalysed by 1,2-dihydroxy-3-keto-5-methylthiopentene dioxygenase: ADI1 (137854710).
11) 4-Methylthio-2-oxobutanoic acid => L-Methionine. 4-Methylthio-2-oxobutanoic acid + L-Glutamate <=> L-Methionine + 2-Oxoglutarate (R07396, EC 2.6.1.5). Catalysed by tyrosine aminotransferase: TAT (137861806).

Methionine degradation (module M00035, partly present):
1) L-Methionine => S-Adenosyl-L-methionine. Reaction R00177 (MAT2A, 137847911, MAT1A, MAT2B), as in step 1 of module M00034.
2) S-Adenosyl-L-methionine => S-Adenosyl-L-homocysteine. S-Adenosyl-L-methionine + DNA cytosine <=> S-Adenosyl-L-homocysteine + 5-Methylcytosine in DNA (R04858, EC 2.1.1.37). Catalysed by DNA (cytosine-5)-methyltransferase 1: DNMT1 (137846510); DNA (cytosine-5)-methyltransferase 3: DNMT3A (137855037).
3) S-Adenosyl-L-homocysteine => L-Homocysteine. S-Adenosyl-L-homocysteine + H2O <=> Adenosine + L-Homocysteine (R00192, EC 3.13.2.1). Catalysed by adenosylhomocysteinase: AHCYL1 (137843861), AHCYL2 (137849986), AHCY (137865293).
4) L-Serine + L-Homocysteine => L-Cystathionine. Reaction R01290.

Further reactions:
- L-Cystathionine => L-Homocysteine. L-Cystathionine + H2O <=> L-Homocysteine + Ammonia + Pyruvate (R01286, EC 4.4.1.13). Catalysed by kynurenine---oxoglutarate transaminase / cysteine-S-conjugate beta-lyase / glutamine---phenylpyruvate transaminase: KYAT1 (137842867), KYAT3 (137860320).
- L-Homocysteine => L-Methionine. 5-Methyltetrahydrofolate + L-Homocysteine <=> Tetrahydrofolate + L-Methionine (R00946, EC 2.1.1.13). Catalysed by 5-methyltetrahydrofolate--homocysteine methyltransferase: MTR (137853657).
- 4-Methylthio-2-oxobutanoic acid => L-Methionine. L-Methionine + H2O + Oxygen <=> 4-Methylthio-2-oxobutanoic acid + Ammonia + Hydrogen peroxide (R00648, EC 1.4.3.2). Catalysed by L-amino-acid oxidase: IL4I1 (137846211).
- S-Adenosyl-L-methionine => S-Adenosyl-L-homocysteine. S-Adenosyl-L-methionine + Glycine <=> S-Adenosyl-L-homocysteine + Sarcosine (R00367, EC 2.1.1.20). Catalysed by glycine N-methyltransferase: GNMT (137853416).
- S-Adenosylmethioninamine => 5'-Methylthioadenosine. S-Adenosylmethioninamine + Spermidine <=> 5'-Methylthioadenosine + Spermine (R02869, EC 2.5.1.22). Catalysed by spermine synthase: SMS (137858955).
- 1,2-Dihydroxy-5-(methylthio)pent-1-en-3-one => 3-(Methylthio)propanoate. 1,2-Dihydroxy-5-(methylthio)pent-1-en-3-one + Oxygen <=> 3-(Methylthio)propanoate + Formate + CO (R07363, EC 1.13.11.53). Catalysed by 1,2-dihydroxy-3-keto-5-methylthiopentene dioxygenase: ADI1.
- L-Homocysteine => L-Methionine. Betaine + L-Homocysteine <=> N,N-Dimethylglycine + L-Methionine (R02821, EC 2.1.1.5). Catalysed by betaine-homocysteine S-methyltransferase: 137848144.
- 2-Oxobutanoate <=> (S)-2-Aminobutanoate. (S)-2-Aminobutanoate + 2-Oxoglutarate <=> 2-Oxobutanoate + L-Glutamate (R10991, EC 2.6.1.42). Catalysed by branched-chain amino acid aminotransferase: BCAT1 (137841711).
- (S)-2-Aminobutanoate => gamma-L-Glutamyl-L-2-aminobutyrate. ATP + L-Glutamate + (S)-2-Aminobutanoate <=> ADP + Orthophosphate + gamma-L-Glutamyl-L-2-aminobutyrate (R10993, EC 6.3.2.2). Catalysed by glutamate---cysteine ligase catalytic subunit: GCLC (137854661); glutamate---cysteine ligase regulatory subunit: GCLM (137860134).
- gamma-L-Glutamyl-L-2-aminobutyrate => Ophthalmate. ATP + gamma-L-Glutamyl-L-2-aminobutyrate + Glycine <=> ADP + Orthophosphate + Ophthalmate (R10994, EC 6.3.2.3). Catalysed by glutathione synthase: GSS (137865228).
- 2-Oxobutanoate <=> (S)-2-Aminobutanoate. L-Alanine + 2-Oxobutanoate <=> Pyruvate + (S)-2-Aminobutanoate (R10992, EC 2.6.1.44). Catalysed by alanine-glyoxylate transaminase / (R)-3-amino-2-methylpropionate-pyruvate transaminase: AGXT2 (137847925).
- L-Cysteine <=> Pyruvate. L-Cysteine + H2O <=> Hydrogen sulfide + Pyruvate + Ammonia (R00782, EC 4.4.1.13). Catalysed by kynurenine---oxoglutarate transaminase / cysteine-S-conjugate beta-lyase / glutamine---phenylpyruvate transaminase: KYAT1, KYAT3.
- L-Cysteine => 3-Sulfino-L-alanine. L-Cysteine + Oxygen <=> 3-Sulfino-L-alanine (R00893, EC 1.13.11.20). Catalysed by cysteine dioxygenase: CDO1 (137847626).
- 3-Sulfino-L-alanine => 3-Sulfinylpyruvate. 3-Sulfino-L-alanine + 2-Oxoglutarate <=> 3-Sulfinylpyruvate + L-Glutamate (R02619, EC 2.6.1.1). Catalysed by aspartate aminotransferase, cytoplasmic: GOT1 (137859287); aspartate aminotransferase, mitochondrial: GOT2 (137861754).
- L-Cysteine <=> Mercaptopyruvate. L-Cysteine + 2-Oxoglutarate <=> Mercaptopyruvate + L-Glutamate (R00895, EC 2.6.1.3). Catalysed by cysteine transaminase: CISD1 (137859797).
- Mercaptopyruvate => 3-Mercaptolactate. 3-Mercaptolactate + NAD+ <=> Mercaptopyruvate + NADH + H+ (R03104, EC 1.1.1.27). Catalysed by L-lactate dehydrogenase: LDHB (137842035), 137857262.
- Mercaptopyruvate => Pyruvate. Mercaptopyruvate + Thioredoxin <=> Hydrogen sulfide + Pyruvate + Thioredoxin disulfide (R03105, EC 2.8.1.2). Catalysed by thiosulfate/3-mercaptopyruvate sulfurtransferase: MPST (137847192), TST (137847214).
- L-Cysteine <=> Mercaptopyruvate. L-Cysteine + 2-Oxoglutarate <=> Mercaptopyruvate + Glutamate (R00896, EC 2.6.1.1). Catalysed by aspartate aminotransferase, cytoplasmic: GOT1; aspartate aminotransferase, mitochondrial: GOT2.
- L-Cysteate <=> 3-Sulfopyruvate. L-Cysteate + 2-Oxoglutarate <=> 3-Sulfopyruvate + L-Glutamate (R02433, EC 2.6.1.1). Catalysed by aspartate aminotransferase, cytoplasmic: GOT1; aspartate aminotransferase, mitochondrial: GOT2.
- L-Cystine => Thiocysteine. L-Cystine + H2O <=> Pyruvate + Ammonia + Thiocysteine (R02408, EC 4.4.1.13). Catalysed by kynurenine---oxoglutarate transaminase / cysteine-S-conjugate beta-lyase / glutamine---phenylpyruvate transaminase: KYAT1, KYAT3.
- L-Serine => Dehydroalanine. L-Serine <=> Dehydroalanine + H2O (R00590, EC 4.3.1.17). Catalysed by L-serine/L-threonine ammonia-lyase: SDSL (137841177).
- O-Phospho-L-serine <=> 3-Phosphonooxypyruvate. O-Phospho-L-serine + 2-Oxoglutarate <=> 3-Phosphonooxypyruvate + L-Glutamate (R04173, EC 2.6.1.52). Catalysed by phosphoserine aminotransferase: PSAT1 (137848047).
- 3-Phosphonooxypyruvate <=> 3-Phospho-D-glycerate. 3-Phospho-D-glycerate + NAD+ <=> 3-Phosphonooxypyruvate + NADH + H+ (R01513, EC 1.1.1.95). Catalysed by D-3-phosphoglycerate dehydrogenase / 2-oxoglutarate reductase: PHGDH (137860681).
- (2R)-3-Sulfolactate <=> 3-Sulfopyruvate. (2R)-3-Sulfolactate + NAD+ <=> 3-Sulfopyruvate + NADH + H+ (R07136, EC 1.1.1.37). Catalysed by malate dehydrogenase: MDH1 (137853330); malate dehydrogenase: MDH2 (137842003).
